Organism: Marchantia polymorpha
Source: MapMan bin assignment (PLAZA 5.0)

Genes assigned to this bin (3):
- Mapoly0035s0020
- Mapoly0049s0025
- Mapoly0121s0029

MapMan bin: Lipid metabolism > fatty acid biosynthesis > endoplasmic reticulum-localized fatty acid elongase (FAE) system > fatty acid elongation complex > condensing enzyme activities > condensing enzyme (ELO)
Identifier: 5.1.6.1.4.2
Parent bin: Lipid metabolism > fatty acid biosynthesis > endoplasmic reticulum-localized fatty acid elongase (FAE) system > fatty acid elongation complex > condensing enzyme activities
